Glutamate biosynthesis I

Organism: Cannabis sativa
Source: Plant Reactome R-CSC-1119596; GO: L-glutamate biosynthetic process (GO:0097054)

Inferred computationally, by protein orthology, from the curated rice pathway; names of forms and residue numbers follow that pathway's proteins.

Part of: Amino acid biosynthesis

Steps:

1. glutamate synthase (NADPH)
Inputs: L-Gln + 2OG + NADPH + H+
Outputs: 2 L-Glu + NADP+
Takes place in: plastid stroma
Enzyme or catalyst: glutamate synthase (NADPH) [cytosol], glutamate synthase (NADPH) activity (EC 1.4.1.13)
Where:
  L-Gln = L-glutamine zwitterion
  2OG = 2-oxoglutarate(2-)
  L-Glu = L-glutamate(1-)
  glutamate synthase (NADPH) = any of evm.TU.02.2676, LOC115697365

Members (2): LOC115697365, evm.TU.02.2676